A KEGG organism pathway
Organism: Methanogenic archaeon ISO4-H5 (Prokaryotes > Archaea > Thermoplasmatota > unclassified Thermoplasmata)
Derived from the reference map by orthology, which does not show that the pathway is active here.

[Reaction sequence 1]
1. L-Glutamate => N-Acetyl-L-glutamate. Acetyl-CoA + L-Glutamate <=> CoA + N-Acetyl-L-glutamate (R00259, EC 2.3.1.1). Catalysed by glutamate N-acetyltransferase / amino-acid N-acetyltransferase: AR505_0674.
2. N-Acetyl-L-glutamate => N-Acetyl-L-glutamate 5-phosphate. ATP + N-Acetyl-L-glutamate <=> ADP + N-Acetyl-L-glutamate 5-phosphate (R02649, EC 2.7.2.8). Catalysed by acetylglutamate kinase: AR505_0675.
3. N-Acetyl-L-glutamate 5-phosphate => N-Acetyl-L-glutamate 5-semialdehyde. N-Acetyl-L-glutamate 5-semialdehyde + Orthophosphate + NADP+ <=> N-Acetyl-L-glutamate 5-phosphate + NADPH + H+ (R03443, EC 1.2.1.38). Catalysed by N-acetyl-gamma-glutamyl-phosphate reductase: AR505_0673.
4. N-Acetyl-L-glutamate 5-semialdehyde => N-Acetylornithine. N-Acetylornithine + 2-Oxoglutarate <=> N-Acetyl-L-glutamate 5-semialdehyde + L-Glutamate (R02283, EC 2.6.1.11). Catalysed by acetylornithine/N-succinyldiaminopimelate aminotransferase: AR505_0676.
5. N-Acetylornithine <=> L-Ornithine. N-Acetylornithine + L-Glutamate <=> L-Ornithine + N-Acetyl-L-glutamate (R02282, EC 2.3.1.35). Catalysed by glutamate N-acetyltransferase / amino-acid N-acetyltransferase: AR505_0674.

[Reaction sequence 2]
1. Carbamoyl phosphate + L-Ornithine => L-Citrulline. Carbamoyl phosphate + L-Ornithine <=> Orthophosphate + L-Citrulline (R01398, EC 2.1.3.3). Catalysed by ornithine carbamoyltransferase: AR505_1401.
2. L-Citrulline + L-Aspartate => N-(L-Arginino)succinate. ATP + L-Citrulline + L-Aspartate <=> AMP + Diphosphate + N-(L-Arginino)succinate (R01954, EC 6.3.4.5). Catalysed by argininosuccinate synthase: AR505_0672.
3. N-(L-Arginino)succinate => L-Arginine + Fumarate. N-(L-Arginino)succinate <=> Fumarate + L-Arginine (R01086, EC 4.3.2.1). Catalysed by argininosuccinate lyase: AR505_0671.

[Reaction sequence 3 (genes listed for only part of it)]
1. Ammonia => L-Glutamine. ATP + L-Glutamate + Ammonia <=> ADP + Orthophosphate + L-Glutamine (R00253, EC 6.3.1.2). Catalysed by glutamine synthetase: AR505_0091.
2. L-Glutamine => Carbamoyl phosphate. 2 ATP + L-Glutamine + HCO3- + H2O <=> 2 ADP + Orthophosphate + L-Glutamate + Carbamoyl phosphate (R00575, EC 6.3.5.5). Catalysed by carbamoyl-phosphate synthase large subunit: AR505_0500, AR505_0503; carbamoyl-phosphate synthase small subunit: AR505_0501, AR505_0504.
3. Carbamoyl phosphate => L-Citrulline. Reaction R01398 (AR505_1401), as in step 1 of reaction sequence 2.
4. L-Citrulline => N-(L-Arginino)succinate. Reaction R01954 (AR505_0672), as in step 2 of reaction sequence 2.
5. N-(L-Arginino)succinate => L-Arginine. Reaction R01086 (AR505_0671), as in step 3 of reaction sequence 2.
6. L-Arginine => CO2 + Ammonia. Reaction R13308. No gene is listed for this step.

[Further reactions]
- L-Glutamate <=> Ammonia. L-Glutamate + NADP+ + H2O <=> 2-Oxoglutarate + Ammonia + NADPH + H+ (R00248, EC 1.4.1.4). Catalysed by glutamate dehydrogenase (NADP+): AR505_0145.
- L-Glutamine => Ammonia. L-Glutamine + H2O <=> L-Glutamate + Ammonia (R00256, EC 3.5.1.2, 6.3.5.5). Catalysed by carbamoyl-phosphate synthase large subunit: AR505_0500, AR505_0503; carbamoyl-phosphate synthase small subunit: AR505_0501, AR505_0504; phosphoribosylformylglycinamidine synthase subunit PurQ / glutaminase: AR505_1680.
- 2-Oxoglutarate => L-Glutamate. L-Aspartate + 2-Oxoglutarate <=> Oxaloacetate + L-Glutamate (R00355, EC 2.6.1.1). Catalysed by aspartate aminotransferase: AR505_1666.

The pathway described above: Arginine biosynthesis - Methanogenic archaeon ISO4-H5
KEGG pathway marc00220
Class: Metabolism > Amino acid metabolism

[Modules complete in this genome]
- Ornithine biosynthesis, glutamate => ornithine (M00028)
- Arginine biosynthesis, ornithine => arginine (M00844)
